Organism: Sungouiella intermedia. Proteins placed by automatic annotation (unreviewed entries).

Member: very-long-chain (3R)-3-hydroxyacyl-CoA dehydratase (EC 4.2.1.134). Genes: SAMEA4029010_CIC11G00000002861 (A0A1L0BAR2), SAMEA4029010_CIC11G00000003645 (A0A1L0CV67)
  a very-long-chain (3R)-3-hydroxyacyl-CoA = a very-long-chain (2E)-enoyl-CoA + H2O [RHEA:45812]
Member: very-long-chain 3-oxoacyl-CoA reductase (EC 1.1.1.330). Genes: SAMEA4029010_CIC11G00000001050 (A0A1L0DHV6)
  a very-long-chain (3R)-3-hydroxyacyl-CoA + NADP(+) = a very-long-chain 3-oxoacyl-CoA + NADPH + H(+) [RHEA:48680]
Other members. Genes: SAMEA4029010_CIC11G00000002034 (A0A1L0C1E4)

Pathway: fatty acid biosynthesis (lipid metabolism) in Sungouiella intermedia.
